Organism: Homo sapiens
Modification: phosphorylation
Evidence: text mining, prediction, high-throughput screens or automatic expansion of pathway diagrams; not curated as such by hand; the effect may be indirect

Proteins and sites reported downstream:
SLC12A1: Thr100 [REACH; PMID 20091762]

Upstream protein: SLC12A3
Protein name: Solute carrier family 12 member 3